L-phenylalanine biosynthesis in Propionispira arboris

Class: Amino-acid biosynthesis. Proteins placed by automatic annotation (unreviewed entries).

Sub-pathway: phenylpyruvate from prephenate
Step 1 of 1: prephenate dehydratase (EC 4.2.1.51). Genes: pheA (SAMN05660742_13117, A0A1H7D4S7)
  prephenate + H(+) = 3-phenylpyruvate + CO2 + H2O [RHEA:21648]
